L-isoleucine biosynthesis in Flavobacterium fryxellicola

Class: Amino-acid biosynthesis. Proteins placed by automatic annotation (unreviewed entries).

Sub-pathway: L-isoleucine from 2-oxobutanoate
Step 1 of 4: acetolactate synthase (EC 2.2.1.6). Genes: FBFR_04550 (A0A167YLB4), FBFR_04555 (A0A167YLC5)
  2 pyruvate + H(+) = (2S)-2-acetolactate + CO2 [RHEA:25249]
Step 3 of 4: dihydroxy-acid dehydratase (EC 4.2.1.9). Genes: ilvD (FBFR_04560, A0A167YLD5)
  (2R,3R)-2,3-dihydroxy-3-methylpentanoate = (S)-3-methyl-2-oxopentanoate + H2O [RHEA:27694]
  (2R)-2,3-dihydroxy-3-methylbutanoate = 3-methyl-2-oxobutanoate + H2O [RHEA:24809]

Not placed at a step:
Other members. Genes: FBFR_04545 (A0A167YL94)
